Protein biosynthesis > ribosome biogenesis > large ribosomal subunit (LSU) > LSU proteome > component RPL37
Triticum dicoccoides, MapMan bin assignment (PLAZA 5.0)

Identifier: 17.1.2.1.39
Parent bin: Protein biosynthesis > ribosome biogenesis > large ribosomal subunit (LSU) > LSU proteome

Genes assigned to this bin (8):
TRIDC1BG036320, TRIDC1BG052730, TRIDC2AG014890, TRIDC3AG067470, TRIDC4AG063090, TRIDC4AG063900, TRIDC6AG057260, TRIDC6BG066780
